L-methionine biosynthesis via de novo pathway in Mytilus galloprovincialis

Class: Amino-acid biosynthesis. Proteins placed by automatic annotation (unreviewed entries).

Sub-pathway: L-methionine from L-homocysteine (MetH route)
Step 1 of 1: methionine synthase (EC 2.1.1.13). Genes: MGAL_10B090040 (A0A8B6H6W0)
  (6S)-5-methyl-5,6,7,8-tetrahydrofolate + L-homocysteine = (6S)-5,6,7,8-tetrahydrofolate + L-methionine [RHEA:11172]

Not placed at a step:
Other members. Genes: AM593_09686 (A0A3L5TW38), MGAL_10B073520 (A0A8B6DD70), MGAL_10B075204 (A0A8B6DEL5), MGAL_10B031145 (A0A8B6DSN6), MGAL_10B009221 (A0A8B6DUV6), MGAL_10B076856 (A0A8B6E202), MGAL_10B071521 (A0A8B6F293), MGAL_10B047159 (A0A8B6F4G1)
